Organism: Candidatus Profftia tarda, genome GCF_904848675.1 (Gammaproteobacteria); 1 of 11 orthologous groups of one pathway present.

- TyrB, Aromatic amino acid transferase (COG1448; EC 2.6.1.57): KTT71_RS00545 (WP_216782547.1, 401 aa)
  an aromatic L-alpha-amino acid + 2-oxoglutarate = an aromatic oxo-acid + L-glutamate
Not found in this genome: IlvA (COG1171), IlvB (COG0028), IlvH (COG0440), IlvC (COG0059), IlvD (COG0129), LeuA (COG0119), LeuC (COG0065), LeuD (COG0066), IlvE (COG0115), AspB (COG0436)

Pathway or system: Isoleucine, leucine, valine biosynthesis.
